Breast cancer anti-estrogen resistance protein 1 (Bcar1, UniProt Q6PFF9)

Organism: Mus musculus
Modifications: Phosphate on Bcar1

Regulation:
FAK, PYK2, CRK, PAXILLIN activates (+) Breast cancer anti-estrogen resistance protein 1

Function:
Docking protein which plays a central coordinating role for tyrosine kinase-based signaling related to cell adhesion. Implicated in induction of cell migration (By similarity). Has been shown to be essential in cardiovascular development during embryogenesis.